A KEGG organism pathway
Organism: Melioribacter roseus (Prokaryotes > Bacteria > Ignavibacteriota > Melioribacter)
Projected from a reference pathway through KEGG orthologs, so not all of it need apply to this organism.

Reaction sequence 1:
1. L-Serine => O-Acetyl-L-serine. L-Serine + Acetyl-CoA <=> O-Acetyl-L-serine + CoA (R00586, EC 2.3.1.30). Catalysed by serine O-acetyltransferase: MROS_1343.
2. O-Acetyl-L-serine + Hydrogen sulfide => L-Cysteine. O-Acetyl-L-serine + Hydrogen sulfide <=> L-Cysteine + Acetate (R00897, EC 2.5.1.47). Catalysed by cysteine synthase: MROS_0869, MROS_1342.

Reaction sequence 2 (genes listed for only part of it):
1. Sulfate <=> Adenylyl sulfate. ATP + Sulfate <=> Diphosphate + Adenylyl sulfate (R00529, EC 2.7.7.4). Catalysed by sulfate adenylyltransferase subunit 1: MROS_0864; sulfate adenylyltransferase subunit 2: MROS_0863.
2. Adenylyl sulfate => 3'-Phosphoadenylyl sulfate. Reaction R00509. No gene is listed for this step.
3. 3'-Phosphoadenylyl sulfate => Sulfite. Thioredoxin + 3'-Phosphoadenylyl sulfate <=> Thioredoxin disulfide + Sulfite + Adenosine 3',5'-bisphosphate (R02021, EC 1.8.4.8). Catalysed by phosphoadenosine phosphosulfate reductase: MROS_0862.
4. Sulfite <=> Hydrogen sulfide. Hydrogen sulfide + 6 Oxidized ferredoxin + 3 H2O <=> Sulfite + 6 Reduced ferredoxin + 6 H+ (R00859, EC 1.8.7.1). Catalysed by sulfite reductase (ferredoxin): MROS_0866.

Further reactions:
* 3'-Phosphoadenylyl sulfate => Adenylyl sulfate. 3'-Phosphoadenylyl sulfate + H2O <=> Adenylyl sulfate + Orthophosphate (R00508, EC 3.1.3.7). Catalysed by bifunctional oligoribonuclease and PAP phosphatase NrnA: MROS_1979.
* Hydrogen sulfide => Polysulfide. n Hydrogen sulfide + n Quinone <=> Polysulfide + n Hydroquinone (R10152, EC 1.8.5.4). Catalysed by sulfide:quinone oxidoreductase: MROS_1025.
* Thiosulfate => Sulfite. Thiosulfate + Cyanide ion <=> Sulfite + Thiocyanate (R01931, EC 2.8.1.1). Catalysed by thiosulfate/3-mercaptopyruvate sulfurtransferase: MROS_2787.
* Thiosulfate <=> Hydrogen sulfide + Sulfite. Thiosulfate + Menaquinol <=> Sulfite + Hydrogen sulfide + Menaquinone (R10149, EC 1.8.5.5). Catalysed by thiosulfate reductase / polysulfide reductase chain A: MROS_1774.
* L-Homoserine => O-Succinyl-L-homoserine. Succinyl-CoA + L-Homoserine <=> CoA + O-Succinyl-L-homoserine (R01777, EC 2.3.1.46). Catalysed by homoserine O-acetyltransferase/O-succinyltransferase: MROS_1526.

This pathway is Sulfur metabolism - Melioribacter roseus.
KEGG pathway mro00920
Class: Metabolism > Energy metabolism

Sulfur is an essential element for life and the metabolism of organic sulfur compounds plays an important role in the global sulfur cycle. Sulfur occurs in various oxidation states ranging from +6 in sulfate to -2 in sulfide (H2S). Sulfate reduction can occur in both an energy consuming assimilatory pathway and an energy producing dissimilatory pathway. The assimilatory pathway, which is found in a wide range of organisms, produces reduced sulfur compounds for the biosynthesis of S-containing amino acids and does not lead to direct excretion of sulfide. In the dissimilatory pathway, which is restricted to obligatory anaerobic bacterial and archaeal lineages, sulfate (or sulfur) is the terminal electron acceptor of the respiratory chain producing large quantities of inorganic sulfide. Both pathways start from the activation of sulfate by reaction with ATP to form adenylyl sulfate (APS). In the assimilatory pathway APS is converted to 3'-phosphoadenylyl sulfate (PAPS) and then reduced to sulfite, and sulfite is further reduced to sulfide by the assimilatory sulfite reductase. In the dissimilatory pathway APS is directly reduced to sulfite, and sulfite is further reduced to sulfide by the dissimilatory sulfite reductase. The capacity for oxidation of sulfur is quite widespread among bacteria and archaea, comprising phototrophs and chemolithoautotrophs. The SOX (sulfur-oxidation) system is a well-known sulfur oxidation pathway and is found in both photosynthetic and non-photosynthetic sulfur-oxidizing bacteria. Green sulfur bacteria and purple sulfur bacteria carry out anoxygenic photosynthesis with reduced sulfur compounds such as sulfide and elemental sulfur, as well as thiosulfate (in some species with the SOX system), as the electron donor for photoautotrophic growth. In some chemolithoautotrophic sulfur oxidizers (such as Thiobacillus denitrificans), it has been suggested that dissimilatory sulfur reduction enzymes operate in the reverse direction, forming a sulfur oxidation pathway from sulfite to APS and then to sulfate.

Modules complete in this genome:
* Cysteine biosynthesis, serine => cysteine (M00021)
